A KEGG organism pathway
Organism: Streptomyces chromofuscus (Prokaryotes > Bacteria > Actinomycetota > Streptomyces)
Genes are placed on KEGG's reference pathway by orthology. The organism may not use every step.
Only part of this genome's gene assignments is listed here.

Reactions
- 3-Oxo-OPC8-CoA => OPC6-CoA. OPC6-CoA + Acetyl-CoA <=> CoA + 3-Oxo-OPC8-CoA (R07891, EC 2.3.1.16). Catalysed by acetyl-CoA acyltransferase: IPT68_05695, IPT68_28285.
- 3-Oxo-OPC6-CoA => OPC4-CoA. OPC4-CoA + Acetyl-CoA <=> CoA + 3-Oxo-OPC6-CoA (R07895, EC 2.3.1.16). Catalysed by acetyl-CoA acyltransferase: IPT68_05695, IPT68_28285.
- 3-Oxo-OPC4-CoA => (+)-7-Isojasmonic acid CoA. (+)-7-Isojasmonic acid CoA + Acetyl-CoA <=> CoA + 3-Oxo-OPC4-CoA (R07899, EC 2.3.1.16). Catalysed by acetyl-CoA acyltransferase: IPT68_05695, IPT68_28285.

Name of this pathway: alpha-Linolenic acid metabolism - Streptomyces chromofuscus
KEGG pathway schf00592
Class: Metabolism > Lipid metabolism
